Organism: Solanum lycopersicum
Source: MapMan bin assignment (PLAZA 5.0)

Genes assigned to this bin (1):
- LOC101251902 (uncharacterized LOC101251902)

MapMan bin: Protein biosynthesis > ribosome biogenesis > small ribosomal subunit (SSU) > SSU processome > pre-40S ribosomal subunit nuclear assembly > assembly factor (Sof1)
Identifier: 17.1.3.2.1.7
Parent bin: Protein biosynthesis > ribosome biogenesis > small ribosomal subunit (SSU) > SSU processome > pre-40S ribosomal subunit nuclear assembly
